One subsystem of EMBL GEMs Thiobacillus denitrificans RG, a genome-scale metabolic model of Thiobacillus denitrificans RG: 5 reactions and 4 genes.
The model file names no subsystems; reactions are grouped by the subsystem or pathway that their identifiers have in BiGG, VMH, KEGG or MetaCyc, so a group may be only a fragment of its pathway.

reaction | equation | compartment | EC | gene rule | PMID
Nicotinate-mononucleotide adenylyltransferase | ATP + Deamino-NAD+ + L-Glutamine + H2O → AMP + L-Glutamate + H+ + NAD+ + Diphosphate | cytosol | 6.3.5.1 | WP_059757235.1 or WP_059758456.1 | -
Nicotinamide ribonucleotide phosphohydrolase | H2O + NMN → Phosphate + N Ribosylnicotinamide C11H15N2O5 | cytosol | 3.1.3.5 | WP_059752718.1 or WP_059758448.1 | -
Purine nucleoside phosphorylase | Phosphate + N Ribosylnicotinamide C11H15N2O5 ⇌ H+ + Nicotinamide + Alpha-D-Ribose 1-phosphate | cytosol | 2.4.2.1 | - | -
Nucleotide phosphatase | H+ + Nicotinate + Alpha-D-Ribose 1-phosphate → Phosphate + Nicotinate D-ribonucleoside | cytosol | 2.4.2.1 | - | -
Nicotinate D-ribonucleotide synthase (ATP) | ATP + Nicotinate D-ribonucleoside → ADP + H+ + Nicotinate D-ribonucleotide | cytosol | 2.7.1.173 | WP_059752718.1 or WP_059758448.1 | -

Genes: WP_059757235.1, WP_059758456.1, WP_059752718.1, WP_059758448.1

Subsystem: NAD Metabolism